CTP biosynthesis via de novo pathway in Cladophialophora yegresii CBS 114405

Class: Pyrimidine metabolism. Proteins placed by automatic annotation (unreviewed entries).

Sub-pathway: CTP from UDP
Step 2 of 2: CTP synthase (glutamine hydrolyzing) (EC 6.3.4.2). Genes: A1O7_09868 (W9VGC1)
  UTP + L-glutamine + ATP + H2O = CTP + L-glutamate + ADP + phosphate + 2 H(+) [RHEA:26426]
